A KEGG organism pathway
Organism: Enterobacter hormaechei subsp. hormaechei (Prokaryotes > Bacteria > Enterobacteria > Enterobacter)
Derived from the reference map by orthology, which does not show that the pathway is active here.

[Reaction sequence 1]
(1) Sulfate <=> Adenylyl sulfate. ATP + Sulfate <=> Diphosphate + Adenylyl sulfate (R00529, EC 2.7.7.4). Catalysed by sulfate adenylyltransferase subunit 1: cysN (LI64_16770); sulfate adenylyltransferase subunit 2: LI64_16775.
(2) Adenylyl sulfate => 3'-Phosphoadenylyl sulfate. ATP + Adenylyl sulfate <=> ADP + 3'-Phosphoadenylyl sulfate (R00509, EC 2.7.1.25). Catalysed by adenylylsulfate kinase: LI64_16765.
(3) 3'-Phosphoadenylyl sulfate => Sulfite. Thioredoxin + 3'-Phosphoadenylyl sulfate <=> Thioredoxin disulfide + Sulfite + Adenosine 3',5'-bisphosphate (R02021, EC 1.8.4.8). Catalysed by phosphoadenosine phosphosulfate reductase: LI64_16790.
(4) Sulfite <=> Hydrogen sulfide. Hydrogen sulfide + 3 NADP+ + 3 H2O <=> Sulfite + 3 NADPH + 3 H+ (R00858, EC 1.8.1.2). Catalysed by sulfite reductase (NADPH) flavoprotein alpha-component: cysJ (LI64_16800); sulfite reductase (NADPH) hemoprotein beta-component: LI64_16795.

[Reaction sequence 2]
(1) L-Serine => O-Acetyl-L-serine. L-Serine + Acetyl-CoA <=> O-Acetyl-L-serine + CoA (R00586, EC 2.3.1.30). Catalysed by serine O-acetyltransferase: cysE (LI64_00865).
(2) O-Acetyl-L-serine + Hydrogen sulfide => L-Cysteine. O-Acetyl-L-serine + Hydrogen sulfide <=> L-Cysteine + Acetate (R00897, EC 2.5.1.47). Catalysed by cysteine synthase: LI64_15220.

[Further reactions]
* 3'-Phosphoadenylyl sulfate => Adenylyl sulfate. 3'-Phosphoadenylyl sulfate + H2O <=> Adenylyl sulfate + Orthophosphate (R00508, EC 3.1.3.7). Catalysed by 3'(2'), 5'-bisphosphate nucleotidase: LI64_02435.
* O-Succinyl-L-homoserine + Hydrogen sulfide => Succinate + L-Homocysteine. O-Succinyl-L-homoserine + Hydrogen sulfide <=> L-Homocysteine + Succinate (R01288, EC 2.5.1.48). Catalysed by cystathionine gamma-synthase: LI64_21285.
* Dimethyl sulfoxide => Dimethyl sulfide. Dimethyl sulfide + Menaquinone + H2O <=> Dimethyl sulfoxide + Menaquinol (R09501, EC 1.8.5.3). Catalysed by anaerobic dimethyl sulfoxide reductase subunit A: LI64_07760; anaerobic dimethyl sulfoxide reductase subunit B: LI64_07765; anaerobic dimethyl sulfoxide reductase subunit C: LI64_07770.
* Thiosulfate => Sulfite. Thiosulfate + Cyanide ion <=> Sulfite + Thiocyanate (R01931, EC 2.8.1.1). Catalysed by thiosulfate/3-mercaptopyruvate sulfurtransferase: sseA (LI64_15710); thiosulfate sulfurtransferase: glpE (LI64_20155).
* L-Homoserine => O-Succinyl-L-homoserine. Succinyl-CoA + L-Homoserine <=> CoA + O-Succinyl-L-homoserine (R01777, EC 2.3.1.46). Catalysed by homoserine O-succinyltransferase/O-acetyltransferase: LI64_01520.
* Taurine => Sulfite. Taurine + 2-Oxoglutarate + Oxygen <=> Sulfite + Aminoacetaldehyde + Succinate + CO2 (R05320, EC 1.14.11.17). Catalysed by taurine dioxygenase: tauD (LI64_04720).
* Alkanesulfonate => Sulfite. Alkanesulfonate + Reduced FMN + Oxygen <=> Aldehyde + FMN + Sulfite + H2O (R07210, EC 1.14.14.5). Catalysed by FMN reductase: LI64_07955; alkanesulfonate monooxygenase: LI64_07945.
* Methanesulfonic acid => Sulfite. Methanesulfonic acid + Reduced FMN + Oxygen <=> FMN + Sulfite + H2O + Formaldehyde (R10206, EC 1.14.14.34, 1.14.14.5). Catalysed by FMN reductase: LI64_07955; alkanesulfonate monooxygenase: LI64_07945.

[Other genes on the map]
* tauA (LI64_04705): taurine ABC transporter substrate-binding protein [K15551]
* tauB (LI64_04710): taurine transporter ATP-binding subunit [K10831; EC 7.6.2.7]
* LI64_04715: taurine transporter subunit [K15552]
* ssuB (LI64_07935): aliphatic sulfonates transport ATP-binding subunit [K15555; EC 7.6.2.14]
* ssuC (LI64_07940): alkanesulfonate transporter permease subunit [K15554]
* LI64_07950: alkanesulfonate transporter substrate-binding subunit [K15553]
* LI64_15250: sulfate/thiosulfate transporter subunit [K02045; EC 7.3.2.3]
* cysW (LI64_15255): sulfate/thiosulfate transporter permease subunit [K02047]
* LI64_15260: sulfate/thiosulfate transporter subunit [K02046]
* LI64_15265: thiosulfate transporter subunit [K02048]
* LI64_21390: sulfate transporter subunit [K23163]

[Compounds on the reference map, across all species]
Acetate; Succinate; 3'-Phosphoadenylyl sulfate; Adenosine 3',5'-bisphosphate; Sulfate; L-Serine; L-Methionine; Acetaldehyde; Sulfur; Sulfite; L-Cysteine; L-Homocysteine; Propanoate; Adenylyl sulfate; Taurine; L-Homoserine; Hydrogen sulfide; Thiosulfate; Methanethiol; Acrylic acid; Dimethyl sulfide; Propenoyl-CoA; O-Acetyl-L-serine; 3-Hydroxypropanoate; O-Succinyl-L-homoserine; 4-Methylthio-2-oxobutanoic acid; Trithionate; Tetrathionate; S-Methyl-L-methionine; 2-(Methylthio)ethanesulfonate; S,S-Dimethyl-beta-propiothetin; 3-(Methylthio)propanoate; Dimethyl sulfone; Dimethyl sulfoxide; Methanesulfonic acid; Alkanesulfonate; S-Sulfanylglutathione; Polysulfide; 3-(Methylthio)propanoyl-CoA; 3-(Methylthio)acryloyl-CoA; (2R)-2-Hydroxy-4-(methylsulfanyl)butanoate; (2R)-4-(Dimethylsulfaniumyl)-2-hydroxybutanoate; Protein-trisulfide; 3-Aminopropyl(dimethyl)sulfanium; 3-Dimethylsulfoniopropionaldehyde

This pathway is Sulfur metabolism - Enterobacter hormaechei subsp. hormaechei.
KEGG pathway eclz00920
Class: Metabolism > Energy metabolism

Sulfur is an essential element for life and the metabolism of organic sulfur compounds plays an important role in the global sulfur cycle. Sulfur occurs in various oxidation states ranging from +6 in sulfate to -2 in sulfide (H2S). Sulfate reduction can occur in both an energy consuming assimilatory pathway and an energy producing dissimilatory pathway. The assimilatory pathway, which is found in a wide range of organisms, produces reduced sulfur compounds for the biosynthesis of S-containing amino acids and does not lead to direct excretion of sulfide. In the dissimilatory pathway, which is restricted to obligatory anaerobic bacterial and archaeal lineages, sulfate (or sulfur) is the terminal electron acceptor of the respiratory chain producing large quantities of inorganic sulfide. Both pathways start from the activation of sulfate by reaction with ATP to form adenylyl sulfate (APS). In the assimilatory pathway APS is converted to 3'-phosphoadenylyl sulfate (PAPS) and then reduced to sulfite, and sulfite is further reduced to sulfide by the assimilatory sulfite reductase. In the dissimilatory pathway APS is directly reduced to sulfite, and sulfite is further reduced to sulfide by the dissimilatory sulfite reductase. The capacity for oxidation of sulfur is quite widespread among bacteria and archaea, comprising phototrophs and chemolithoautotrophs. The SOX (sulfur-oxidation) system is a well-known sulfur oxidation pathway and is found in both photosynthetic and non-photosynthetic sulfur-oxidizing bacteria. Green sulfur bacteria and purple sulfur bacteria carry out anoxygenic photosynthesis with reduced sulfur compounds such as sulfide and elemental sulfur, as well as thiosulfate (in some species with the SOX system), as the electron donor for photoautotrophic growth. In some chemolithoautotrophic sulfur oxidizers (such as Thiobacillus denitrificans), it has been suggested that dissimilatory sulfur reduction enzymes operate in the reverse direction, forming a sulfur oxidation pathway from sulfite to APS and then to sulfate.

[Modules complete in this genome]
* Cysteine biosynthesis, serine => cysteine (M00021)
* Assimilatory sulfate reduction, sulfate => H2S (M00176)

[Related pathways]
* Glycine, serine and threonine metabolism; Cysteine and methionine metabolism; Propanoate metabolism; Methane metabolism; Other carbon fixation pathways
